A KEGG organism pathway
Organism: Flavobacterium psychrophilum CSF259-93 (Prokaryotes > Bacteria > Bacteroidota > Flavobacterium)
The steps and any description are KEGG's general ones. This genome's genes are matched to them by orthology.

Reaction sequence 1:
1. UMP <=> UDP. ATP + UMP <=> ADP + UDP (R00158, EC 2.7.4.22). Catalysed by uridylate kinase: FPSM_00478.
2. UDP <=> UTP. ATP + UDP <=> ADP + UTP (R00156, EC 2.7.4.6). Catalysed by nucleoside-diphosphate kinase: FPSM_01878.
3. UTP => CTP. ATP + UTP + Ammonia <=> ADP + Orthophosphate + CTP (R00571, EC 6.3.4.2). Catalysed by CTP synthase: FPSM_00900. Alternatively: ATP + UTP + L-Glutamine + H2O <=> ADP + Orthophosphate + CTP + L-Glutamate (R00573, EC 6.3.4.2). Catalysed by CTP synthase: FPSM_00900.
4. CTP <=> CDP. ATP + CDP <=> ADP + CTP (R00570, EC 2.7.4.6). Catalysed by nucleoside-diphosphate kinase: FPSM_01878.

Reaction sequence 2:
1. ADP => dADP. dADP + Thioredoxin disulfide + H2O <=> Thioredoxin + ADP (R02017, EC 1.17.4.1). Catalysed by ribonucleoside-diphosphate reductase alpha chain: FPSM_00502; ribonucleoside-diphosphate reductase beta chain: FPSM_00503.
2. dADP => dATP. ATP + dADP <=> ADP + dATP (R01137, EC 2.7.4.6). Catalysed by nucleoside-diphosphate kinase: FPSM_01878.
3. New starting compound: GDP => dGDP. dGDP + Thioredoxin disulfide + H2O <=> GDP + Thioredoxin (R02019, EC 1.17.4.1). Catalysed by ribonucleoside-diphosphate reductase alpha chain: FPSM_00502; ribonucleoside-diphosphate reductase beta chain: FPSM_00503.
4. dGDP => dGTP. ATP + dGDP <=> ADP + dGTP (R01857, EC 2.7.4.6). Catalysed by nucleoside-diphosphate kinase: FPSM_01878.
5. New starting compound: CDP => dCDP. dCDP + Thioredoxin disulfide + H2O <=> Thioredoxin + CDP (R02024, EC 1.17.4.1). Catalysed by ribonucleoside-diphosphate reductase alpha chain: FPSM_00502; ribonucleoside-diphosphate reductase beta chain: FPSM_00503.
6. dCDP <=> dCTP. ATP + dCDP <=> ADP + dCTP (R02326, EC 2.7.4.6). Catalysed by nucleoside-diphosphate kinase: FPSM_01878.
7. New starting compound: UDP => dUDP. dUDP + Thioredoxin disulfide + H2O <=> Thioredoxin + UDP (R02018, EC 1.17.4.1). Catalysed by ribonucleoside-diphosphate reductase alpha chain: FPSM_00502; ribonucleoside-diphosphate reductase beta chain: FPSM_00503.
8. dUDP <=> dUTP. ATP + dUDP <=> ADP + dUTP (R02331, EC 2.7.4.6). Catalysed by nucleoside-diphosphate kinase: FPSM_01878.

Reaction sequence 3:
1. L-Glutamine => Carbamoyl phosphate. 2 ATP + L-Glutamine + HCO3- + H2O <=> 2 ADP + Orthophosphate + L-Glutamate + Carbamoyl phosphate (R00575, EC 6.3.5.5). Catalysed by carbamoyl-phosphate synthase large subunit: FPSM_00804; carbamoyl-phosphate synthase small subunit: FPSM_02222.
2. Carbamoyl phosphate => N-Carbamoyl-L-aspartate. Carbamoyl phosphate + L-Aspartate <=> Orthophosphate + N-Carbamoyl-L-aspartate (R01397, EC 2.1.3.2). Catalysed by aspartate carbamoyltransferase catalytic subunit: FPSM_01007.
3. N-Carbamoyl-L-aspartate <=> (S)-Dihydroorotate. (S)-Dihydroorotate + H2O <=> N-Carbamoyl-L-aspartate (R01993, EC 3.5.2.3). Catalysed by dihydroorotase: FPSM_00180, FPSM_02008.
4. (S)-Dihydroorotate <=> Orotate. (S)-Dihydroorotate + Quinone <=> Orotate + Hydroquinone (R01868, EC 1.3.5.2). Catalysed by dihydroorotate dehydrogenase: FPSM_00977.
5. Orotate + 5-Phospho-alpha-D-ribose 1-diphosphate <=> Orotidine 5'-phosphate. Orotidine 5'-phosphate + Diphosphate <=> Orotate + 5-Phospho-alpha-D-ribose 1-diphosphate (R01870, EC 2.4.2.10). Catalysed by orotate phosphoribosyltransferase: FPSM_01660.
6. Orotidine 5'-phosphate => UMP. Orotidine 5'-phosphate <=> UMP + CO2 (R00965, EC 4.1.1.23). Catalysed by orotidine-5'-phosphate decarboxylase: FPSM_01800.

Reaction sequence 4 (genes listed for only part of it):
1. UDP => dUDP. Reaction R02018 (FPSM_00502, FPSM_00503), as in step 7 of reaction sequence 2.
2. dUDP <=> dUTP. Reaction R02331 (FPSM_01878), as in step 8 of reaction sequence 2.
3. dUTP => dUMP. dUTP + H2O <=> dUMP + Diphosphate (R02100, EC 3.6.1.23). Catalysed by dUTP diphosphatase: FPSM_02584.
4. dUMP => dTMP. dUMP + 5,10-Methylenetetrahydrofolate <=> Dihydrofolate + dTMP (R02101, EC 2.1.1.45). Catalysed by thymidylate synthase: FPSM_00369.
5. dTMP => dTDP. Reaction R02094. No gene is listed for this step.
6. dTDP <=> dTTP. ATP + dTDP <=> ADP + dTTP (R02093, EC 2.7.4.6). Catalysed by nucleoside-diphosphate kinase: FPSM_01878.

Further reactions:
  Uracil => UMP. UMP + Diphosphate <=> Uracil + 5-Phospho-alpha-D-ribose 1-diphosphate (R00966, EC 2.4.2.9). Catalysed by uracil phosphoribosyltransferase: FPSM_02607; pyrimidine operon attenuation protein / uracil phosphoribosyltransferase: FPSM_01006, FPSM_01914.
  UMP => Uridine. UMP + H2O <=> Uridine + Orthophosphate (R00963, EC 3.1.3.5). Catalysed by 5'-nucleotidase: FPSM_00965; 5'/3'-nucleotidase: FPSM_02458.
  Uridine => UMP. ATP + Uridine <=> ADP + UMP (R00964, EC 2.7.1.48). Catalysed by uridine kinase: FPSM_02032.
  Uridine => UMP. UTP + Uridine <=> UDP + UMP (R00967). Catalysed by uridine kinase: FPSM_02032.
  Uridine => UMP. GTP + Uridine <=> GDP + UMP (R00968, EC 2.7.1.48). Catalysed by uridine kinase: FPSM_02032.
  Uridine => UMP. ITP + Uridine <=> IDP + UMP (R00970). Catalysed by uridine kinase: FPSM_02032.
  Uridine <=> Uracil. Uridine + Orthophosphate <=> Uracil + alpha-D-Ribose 1-phosphate (R01876, EC 2.4.2.3). Catalysed by uridine phosphorylase: FPSM_01433.
  Uridine => UMP. dGTP + Uridine <=> dGDP + UMP (R01880). Catalysed by uridine kinase: FPSM_02032.
  Uridine => UMP. dTTP + Uridine <=> dTDP + UMP (R02097). Catalysed by uridine kinase: FPSM_02032.
  Uridine => UMP. dCTP + Uridine <=> dCDP + UMP (R02327). Catalysed by uridine kinase: FPSM_02032.
  Uridine => UMP. dUTP + Uridine <=> dUDP + UMP (R02332). Catalysed by uridine kinase: FPSM_02032.
  dUMP => Deoxyuridine. dUMP + H2O <=> Deoxyuridine + Orthophosphate (R02102, EC 3.1.3.5). Catalysed by 5'-nucleotidase: FPSM_00965; 5'/3'-nucleotidase: FPSM_02458.
  Deoxyuridine => dUMP. ATP + Deoxyuridine <=> ADP + dUMP (R02099, EC 2.7.1.21). Catalysed by thymidine kinase: FPSM_01462.
  Deoxyuridine <=> Uracil. Deoxyuridine + Orthophosphate <=> Uracil + 2-Deoxy-D-ribose 1-phosphate (R02484, EC 2.4.2.3). Catalysed by uridine phosphorylase: FPSM_01433.
  dTMP => Thymidine. dTMP + H2O <=> Thymidine + Orthophosphate (R01569, EC 3.1.3.5). Catalysed by 5'-nucleotidase: FPSM_00965; 5'/3'-nucleotidase: FPSM_02458.
  Thymidine => dTMP. ATP + Thymidine <=> ADP + dTMP (R01567, EC 2.7.1.21). Catalysed by thymidine kinase: FPSM_01462.
  dTTP => dTMP. dTTP + H2O <=> dTMP + Diphosphate (R11323, EC 3.6.1.-). Catalysed by nucleoside triphosphate pyrophosphatase: FPSM_01893.
  UTP => UMP. UTP + H2O <=> UMP + Diphosphate (R00662, EC 3.6.1.-). Catalysed by nucleoside triphosphate pyrophosphatase: FPSM_01893.
  CTP => CMP. CTP + H2O <=> CMP + Diphosphate (R00515, EC 3.6.1.-). Catalysed by nucleoside triphosphate pyrophosphatase: FPSM_01893.
  Cytidine => CMP. ATP + Cytidine <=> ADP + CMP (R00513, EC 2.7.1.48). Catalysed by uridine kinase: FPSM_02032.
  CMP => Cytidine. CMP + H2O <=> Cytidine + Orthophosphate (R00511, EC 3.1.3.5). Catalysed by 5'-nucleotidase: FPSM_00965; 5'/3'-nucleotidase: FPSM_02458.
  Cytidine => CMP. UTP + Cytidine <=> UDP + CMP (R00516). Catalysed by uridine kinase: FPSM_02032.
  CMP <=> CDP. ATP + CMP <=> ADP + CDP (R00512, EC 2.7.4.25). Catalysed by CMP/dCMP kinase: FPSM_01094.
  dCMP => dUMP. dCMP + H2O <=> dUMP + Ammonia (R01663, EC 3.5.4.12). Catalysed by dCMP deaminase: FPSM_00509.
  dCMP => Deoxycytidine. dCMP + H2O <=> Deoxycytidine + Orthophosphate (R01664, EC 3.1.3.5). Catalysed by 5'-nucleotidase: FPSM_00965; 5'/3'-nucleotidase: FPSM_02458.
  Deoxycytidine => dCMP. ATP + Deoxycytidine <=> ADP + dCMP (R01666, EC 2.7.1.74). Catalysed by deoxyadenosine/deoxycytidine kinase: FPSM_00289.
  dCMP <=> dCDP. ATP + dCMP <=> ADP + dCDP (R01665, EC 2.7.4.25). Catalysed by CMP/dCMP kinase: FPSM_01094.
  2'-Deoxy-5-hydroxymethylcytidine-5'-diphosphate => 2'-Deoxy-5-hydroxymethylcytidine-5'-triphosphate. 2'-Deoxy-5-hydroxymethylcytidine-5'-diphosphate + ATP <=> 2'-Deoxy-5-hydroxymethylcytidine-5'-triphosphate + ADP (R00139, EC 2.7.4.6). Catalysed by nucleoside-diphosphate kinase: FPSM_01878.
  Deoxycytidine => Deoxyuridine. Deoxycytidine + H2O <=> Deoxyuridine + Ammonia (R02485, EC 3.5.4.5). Catalysed by cytidine deaminase: FPSM_02301.
  Cytidine => CMP. GTP + Cytidine <=> GDP + CMP (R00517, EC 2.7.1.48). Catalysed by uridine kinase: FPSM_02032.
  Cytidine => CMP. dATP + Cytidine <=> dADP + CMP (R01548). Catalysed by uridine kinase: FPSM_02032.
  Cytidine => Uridine. Cytidine + H2O <=> Uridine + Ammonia (R01878, EC 3.5.4.5). Catalysed by cytidine deaminase: FPSM_02301.
  Cytidine => CMP. dGTP + Cytidine <=> dGDP + CMP (R02091). Catalysed by uridine kinase: FPSM_02032.
  Cytidine => CMP. dCTP + Cytidine <=> dCDP + CMP (R02371). Catalysed by uridine kinase: FPSM_02032.
  Cytidine => CMP. dUTP + Cytidine <=> dUDP + CMP (R02372). Catalysed by uridine kinase: FPSM_02032.
  3'-UMP => Uridine. 3'-UMP + H2O <=> Uridine + Orthophosphate (R01877, EC 3.1.3.6). Catalysed by 5'/3'-nucleotidase: FPSM_02458.
  3'-CMP => Cytidine. 3'-CMP + H2O <=> Cytidine + Orthophosphate (R02370, EC 3.1.3.6). Catalysed by 5'/3'-nucleotidase: FPSM_02458.

Compounds on the reference map, across all species:
UDP; DNA; RNA; CMP; CTP; L-Glutamine; UTP; Urea; beta-Alanine; UMP; Uracil; CDP; 5-Phospho-alpha-D-ribose 1-diphosphate; Carbamoyl phosphate; Thymine; Thymidine; 3-Oxopropanoate; dCMP; Orotate; Uridine; (S)-Dihydroorotate; dTDP; dTMP; dUMP; Cytosine; Malonate; 5,6-Dihydrouracil; N-Carbamoyl-L-aspartate; dCTP; dTTP; dUTP; Cytidine; Deoxyuridine; 2-Deoxy-D-ribose 1-phosphate; dCDP; Barbiturate; Deoxycytidine; 3',5'-Cyclic CMP; 3-Hydroxypropanoate; Orotidine 5'-phosphate; Pseudouridine 5'-phosphate; (R)-3-Amino-2-methylpropanoate; dUDP; 3'-UMP; Carbamate; Pseudouridine; Methylmalonate; 2',3'-Cyclic CMP; 2',3'-Cyclic UMP; 5-Methylcytosine; 3-Ureidopropionate; 5-Hydroxymethyldeoxycytidylate; 5-Methylbarbiturate; 3'-CMP; P1,P4-Bis(5'-uridyl) tetraphosphate; 2'-Deoxy-5-hydroxymethylcytidine-5'-diphosphate; 2'-Deoxy-5-hydroxymethylcytidine-5'-triphosphate; 3-Oxo-3-ureidopropanoate; (Z)-3-Ureidoacrylate peracid; (Z)-3-Peroxyaminoacrylate; Aminoacrylate; Ureidoacrylate; 3-Oxo-3-ureidoisobutyrate; (R)-5,6-Dihydrothymine; (R)-3-Ureidoisobutyrate; 3',5'-Cyclic UMP

The pathway described above: Pyrimidine metabolism - Flavobacterium psychrophilum CSF259-93
KEGG pathway fpc00240
Class: Metabolism > Nucleotide metabolism

Modules complete in this genome:
  Pyrimidine ribonucleotide biosynthesis, UMP => UDP/UTP,CDP/CTP (M00052)
  Deoxyribonucleotide biosynthesis, ADP/GDP/CDP/UDP => dATP/dGTP/dCTP/dUTP (M00053)

Related pathways:
  Pentose phosphate pathway; Arginine biosynthesis; Alanine, aspartate and glutamate metabolism; Valine, leucine and isoleucine degradation; beta-Alanine metabolism
